Histidine metabolism - Thiothrix unzii
KEGG pathway tun00340
Organism: Thiothrix unzii (Prokaryotes > Bacteria > other Gammaproteobacteria > Thiothrix)
The steps and any description are KEGG's general ones. This genome's genes are matched to them by orthology.
Only part of this genome's gene assignments is listed here.
Class: Metabolism > Amino acid metabolism

Histidine biosynthesis, PRPP => histidine (module M00026, complete in this genome):
Step 1: 5-Phospho-alpha-D-ribose 1-diphosphate <=> 1-(5-Phospho-D-ribosyl)-ATP. 1-(5-Phospho-D-ribosyl)-ATP + Diphosphate <=> ATP + 5-Phospho-alpha-D-ribose 1-diphosphate (R01071, EC 2.4.2.17). Catalysed by ATP phosphoribosyltransferase: J9260_11345.
Step 2: 1-(5-Phospho-D-ribosyl)-ATP => Phosphoribosyl-AMP. 1-(5-Phospho-D-ribosyl)-ATP + H2O <=> Phosphoribosyl-AMP + Diphosphate (R04035, EC 3.6.1.31). Catalysed by phosphoribosyl-ATP pyrophosphohydrolase: J9260_16430.
Step 3: Phosphoribosyl-AMP => 5-(5-Phospho-D-ribosylaminoformimino)-1-(5-phosphoribosyl)-imidazole-4-carboxamide. Phosphoribosyl-AMP + H2O <=> 5-(5-Phospho-D-ribosylaminoformimino)-1-(5-phosphoribosyl)-imidazole-4-carboxamide (R04037, EC 3.5.4.19). Catalysed by phosphoribosyl-AMP cyclohydrolase: hisI (J9260_14795).
Step 4: 5-(5-Phospho-D-ribosylaminoformimino)-1-(5-phosphoribosyl)-imidazole-4-carboxamide <=> N-(5'-Phospho-D-1'-ribulosylformimino)-5-amino-1-(5''-phospho-D-ribosyl)-4-imidazolecarboxamide (R04640, EC 5.3.1.16). Catalysed by phosphoribosylformimino-5-aminoimidazole carboxamide ribotide isomerase: hisA (J9260_16440).
Step 5: N-(5'-Phospho-D-1'-ribulosylformimino)-5-amino-1-(5''-phospho-D-ribosyl)-4-imidazolecarboxamide => D-erythro-1-(Imidazol-4-yl)glycerol 3-phosphate. N-(5'-Phospho-D-1'-ribulosylformimino)-5-amino-1-(5''-phospho-D-ribosyl)-4-imidazolecarboxamide + L-Glutamine <=> D-erythro-1-(Imidazol-4-yl)glycerol 3-phosphate + 1-(5'-Phosphoribosyl)-5-amino-4-imidazolecarboxamide + L-Glutamate (R04558, EC 4.3.2.10). Catalysed by imidazole glycerol-phosphate synthase subunit HisF: hisF (J9260_16435); imidazole glycerol-phosphate synthase subunit HisH: hisH (J9260_14495).
Step 6: D-erythro-1-(Imidazol-4-yl)glycerol 3-phosphate => 3-(Imidazol-4-yl)-2-oxopropyl phosphate. D-erythro-1-(Imidazol-4-yl)glycerol 3-phosphate <=> 3-(Imidazol-4-yl)-2-oxopropyl phosphate + H2O (R03457, EC 4.2.1.19). Catalysed by imidazoleglycerol-phosphate dehydratase: hisB (J9260_14500).
Step 7: 3-(Imidazol-4-yl)-2-oxopropyl phosphate <=> L-Histidinol phosphate. L-Histidinol phosphate + 2-Oxoglutarate <=> 3-(Imidazol-4-yl)-2-oxopropyl phosphate + L-Glutamate (R03243, EC 2.6.1.9). Catalysed by histidinol-phosphate aminotransferase: J9260_04715, J9260_04930.
Step 8: L-Histidinol phosphate => L-Histidinol. Reaction R03013.
Step 9: L-Histidinol => L-Histidinal. L-Histidinol + NAD+ <=> L-Histidinal + NADH + H+ (R03012, EC 1.1.1.23). Catalysed by histidinol dehydrogenase: hisD (J9260_11335).
Step 10: L-Histidinal => L-Histidine. L-Histidinal + H2O + NAD+ <=> L-Histidine + NADH + H+ (R01163, EC 1.1.1.23). Catalysed by histidinol dehydrogenase: hisD.

Further reactions:
L-Glutamate + L-Cysteine => gamma-L-Glutamyl-L-cysteine. ATP + L-Glutamate + L-Cysteine <=> ADP + Orthophosphate + gamma-L-Glutamyl-L-cysteine (R00894, EC 6.3.2.2). Catalysed by glutamate---cysteine ligase: J9260_01915.

Modules complete in this genome:
Histidine biosynthesis, PRPP => histidine (M00026)
